7-cyano-7-deazaguanine biosynthesis in Algoriphagus sanaruensis

Class: Purine metabolism. Proteins placed by automatic annotation (unreviewed entries).

Member: 6-carboxytetrahydropterin synthase (EC 4.1.2.50). Genes: AO498_06805 (A0A142ELW2), AO498_07955 (A0A142EMJ2)
  7,8-dihydroneopterin 3'-triphosphate + H2O = 6-carboxy-5,6,7,8-tetrahydropterin + triphosphate + acetaldehyde + 2 H(+) [RHEA:27966]
Member: 7-carboxy-7-deazaguanine synthase (EC 4.3.99.3). Genes: queE (AO498_07915, A0A142EMI4)
  6-carboxy-5,6,7,8-tetrahydropterin + H(+) = 7-carboxy-7-carbaguanine + NH4(+) [RHEA:27974]
